Pathway: Biosynthesis of unsaturated fatty acids - Kwoniella europaea
KEGG pathway ker01040
Organism: Kwoniella europaea (Eukaryotes > Fungi > Basidiomycetes > Tremellomycetes)
Derived from the reference map by orthology, which does not show that the pathway is active here.
Class: Metabolism > Lipid metabolism

beta-Oxidation, peroxisome, VLCFA (module M00861, partly present):
1) (6Z,9Z,12Z,15Z,18Z,21Z)-Tetracosahexaenoyl-CoA => (2E,6Z,9Z,12Z,15Z,18Z,21Z)-Tetracosaheptaenoyl-CoA. (6Z,9Z,12Z,15Z,18Z,21Z)-Tetracosahexaenoyl-CoA + Oxygen <=> (2E,6Z,9Z,12Z,15Z,18Z,21Z)-Tetracosaheptaenoyl-CoA + Hydrogen peroxide (R07934, EC 1.3.3.6). Catalysed by acyl-CoA oxidase: V865_000033 (91098837).
2) (2E,6Z,9Z,12Z,15Z,18Z,21Z)-Tetracosaheptaenoyl-CoA => (3R,6Z,9Z,12Z,15Z,18Z,21Z)-3-Hydroxytetracosahexaenoyl-CoA. Reaction R07935. No gene is listed for this step.
3) (3R,6Z,9Z,12Z,15Z,18Z,21Z)-3-Hydroxytetracosahexaenoyl-CoA => (6Z,9Z,12Z,15Z,18Z,21Z)-3-Oxotetracosahexaenoyl-CoA. Reaction R07936. No gene is listed for this step.
4) (6Z,9Z,12Z,15Z,18Z,21Z)-3-Oxotetracosahexaenoyl-CoA => (4Z,7Z,10Z,13Z,16Z,19Z)-Docosahexaenoyl-CoA. (4Z,7Z,10Z,13Z,16Z,19Z)-Docosahexaenoyl-CoA + Acetyl-CoA <=> CoA + (6Z,9Z,12Z,15Z,18Z,21Z)-3-Oxotetracosahexaenoyl-CoA (R07937, EC 2.3.1.16). Catalysed by acetyl-CoA acyltransferase 1: V865_004403 (91103204).
5) New starting compound: (6Z,9Z,12Z,15Z,18Z)-Tetracosapentaenoyl-CoA => (2E,6Z,9Z,12Z,15Z,18Z)-Tetracosahexaenoyl-CoA. (6Z,9Z,12Z,15Z,18Z)-Tetracosapentaenoyl-CoA + Oxygen <=> (2E,6Z,9Z,12Z,15Z,18Z)-Tetracosahexaenoyl-CoA + Hydrogen peroxide (R07950, EC 1.3.3.6). Catalysed by acyl-CoA oxidase: V865_000033.
6) (2E,6Z,9Z,12Z,15Z,18Z)-Tetracosahexaenoyl-CoA => (3R,6Z,9Z,12Z,15Z,18Z)-3-Hydroxytetracosapentaenoyl-CoA. Reaction R07951. No gene is listed for this step.
7) (3R,6Z,9Z,12Z,15Z,18Z)-3-Hydroxytetracosapentaenoyl-CoA => (6Z,9Z,12Z,15Z,18Z)-3-Oxotetracosapentaenoyl-CoA. Reaction R07952. No gene is listed for this step.
8) (6Z,9Z,12Z,15Z,18Z)-3-Oxotetracosapentaenoyl-CoA => (4Z,7Z,10Z,13Z,16Z)-Docosapentaenoyl-CoA. (4Z,7Z,10Z,13Z,16Z)-Docosapentaenoyl-CoA + Acetyl-CoA <=> CoA + (6Z,9Z,12Z,15Z,18Z)-3-Oxotetracosapentaenoyl-CoA (R07953, EC 2.3.1.16). Catalysed by acetyl-CoA acyltransferase 1: V865_004403.

Further reactions:
- 3-Oxostearoyl-CoA + NADPH + H+ => NADP+ + 3-Hydroxyoctadecanoyl-CoA. 3-Oxostearoyl-CoA + NADPH + H+ <=> 3-Hydroxyoctadecanoyl-CoA + NADP+ (R07759, EC 1.1.1.330). Catalysed by 17beta-estradiol 17-dehydrogenase / very-long-chain 3-oxoacyl-CoA reductase: V865_001257 (91100061).
- 3-Hydroxyoctadecanoyl-CoA => (2E)-Octadecenoyl-CoA. 3-Hydroxyoctadecanoyl-CoA <=> (2E)-Octadecenoyl-CoA + H2O (R07760, EC 4.2.1.134). Catalysed by very-long-chain (3R)-3-hydroxyacyl-CoA dehydratase: V865_002136 (91100940).
- NADPH + H+ + (2E)-Octadecenoyl-CoA => Stearoyl-CoA. (2E)-Octadecenoyl-CoA + NADPH + H+ <=> Stearoyl-CoA + NADP+ (R07761, EC 1.3.1.93). Catalysed by very-long-chain enoyl-CoA reductase: V865_002593 (91101397).
- Stearoyl-CoA => Oleoyl-CoA. Stearoyl-CoA + 2 Ferrocytochrome b5 + Oxygen + 2 H+ <=> Oleoyl-CoA + 2 Ferricytochrome b5 + 2 H2O (R02222, EC 1.14.19.1). Catalysed by stearoyl-CoA desaturase (Delta-9 desaturase): V865_005279 (91104080), V865_005708 (91104509).
- Links Oleoyl-CoA and Linoleoyl-CoA. Oleoyl-CoA + 2 Ferrocytochrome b5 + Oxygen + 2 H+ <=> Linoleoyl-CoA + 2 Ferricytochrome b5 + 2 H2O (R11043, EC 1.14.19.6). Catalysed by omega-6 fatty acid desaturase / acyl-lipid omega-6 desaturase (Delta-12 desaturase): V865_002977 (91101781).
- Palmitoyl-CoA => Palmitoleoyl-CoA. Palmitoyl-CoA + 2 Ferrocytochrome b5 + Oxygen + 2 H+ <=> Palmitoleoyl-CoA + 2 Ferricytochrome b5 + 2 H2O (R12173, EC 1.14.19.1). Catalysed by stearoyl-CoA desaturase (Delta-9 desaturase): V865_005279, V865_005708.
